# Solute transport > carrier-mediated transport > IT superfamily > phosphate transporter (PHO)

Organism: Salvia bowleyana
Source: MapMan bin assignment (PLAZA 5.0)

Genes assigned to this bin (7):
SalBow1G3203 SalBow1G6736 SalBow3G2727 SalBow3G4080 SalBow8G0002 SalBow8G0876 SalBow8G5083

Identifier: 24.2.7.4
Parent bin: Solute transport > carrier-mediated transport > IT superfamily
